Organism: Malus domestica
Source: MapMan bin assignment (PLAZA 5.0)

Large subunit alpha (2):
MD03G1132700, MD11G1155000

Large subunit beta (2):
MD06G1087800 MD14G1108600

Medium subunit mu (2):
MD16G1276300, MD06G1032900

Small subunit sigma (2):
MD08G1013400, MD15G1012800

MapMan bin: Vesicle trafficking > post-Golgi trafficking > clathrin coated vesicle (CCV) machinery > AP-2 cargo adaptor complex
Identifier: 22.3.1.3
Parent bin: Vesicle trafficking > post-Golgi trafficking > clathrin coated vesicle (CCV) machinery
Child terms with annotated genes: Vesicle trafficking > post-Golgi trafficking > clathrin coated vesicle (CCV) machinery > AP-2 cargo adaptor complex > large subunit alpha (AP2A) (2); Vesicle trafficking > post-Golgi trafficking > clathrin coated vesicle (CCV) machinery > AP-2 cargo adaptor complex > large subunit beta (AP1/2B) (2); Vesicle trafficking > post-Golgi trafficking > clathrin coated vesicle (CCV) machinery > AP-2 cargo adaptor complex > medium subunit mu (AP2M) (2); Vesicle trafficking > post-Golgi trafficking > clathrin coated vesicle (CCV) machinery > AP-2 cargo adaptor complex > small subunit sigma (AP2S) (2)
